Pathway: Flagellar assembly - Bartonella ancashensis
KEGG pathway banc02040
Organism: Bartonella ancashensis (Prokaryotes > Bacteria > Alphaproteobacteria > Bartonella)
Derived from the reference map by orthology, which does not show that the pathway is active here.
Class: Cellular Processes > Cell motility

Genes:
- PU02_0154: Flagellar hook-basal body complex protein FliE [K02408]
- PU02_0143: Flagellar M-ring protein FliF [K02409]
- PU02_0164: Flagellar motor switch protein FliG [K02410]
- PU02_0157: Flagellum-specific ATP synthase FliI [K02412; EC 7.4.2.8]
- PU02_0148: Flagellar biosynthesis protein FliL [K02415]
- PU02_0161: Flagellar motor switch protein FliM [K02416]
- PU02_0163: Flagellar motor switch protein FliN [K02417]
- PU02_0147: Flagellar biosynthesis protein FliP [K02419]
- PU02_0130: Flagellar biosynthesis protein FliQ [K02420]
- PU02_0171: Flagellar biosynthesis protein FliR [K02421]
- PU02_0172: Flagellar biosynthesis protein FlhA [K02400]
- PU02_0165: Flagellar biosynthesis protein FlhB [K02401]
- PU02_0152: Flagellar basal-body P-ring formation protein FlgA [K02386]
- PU02_0156: Flagellar basal-body rod protein FlgB [K02387]
- PU02_0155: Flagellar basal-body rod protein FlgC [K02388]
- PU02_0131: Flagellar basal-body rod modification protein FlgD [K02389]
- PU02_0136: Flagellar hook protein FlgE [K02390]
- PU02_0158: Flagellar basal-body rod protein FlgF [K02391]
- PU02_0153: Flagellar basal-body rod protein FlgG [K02392]
- PU02_0149: Flagellar L-ring protein FlgH [K02393]
- PU02_0151: Flagellar P-ring protein FlgI [K02394]
- PU02_0169: Flagellar protein FlgJ (peptidoglycan hydrolase) [K02395]
- PU02_0135: Flagellar hook-associated protein FlgK [K02396]
- PU02_0134: Flagellar hook-associated protein FlgL [K02397]
- PU02_0724: Flagellin protein FlaA [K02406]
- PU02_0160: Flagellar motor rotation protein MotA [K02556]
- PU02_0141: Flagellar motor rotation protein MotB [K02557]
- PU02_0140: Chemotaxis protein motC [K10564]
- PU02_0139: hypothetical protein [K10565]
- PU02_0790: RNA polymerase sigma factor RpoD [K03086]
